Molybdopterin biosynthesis in Acanthamoeba castellanii str. Neff

Class: Cofactor biosynthesis. Proteins placed by automatic annotation (unreviewed entries).

Member: molybdopterin molybdotransferase (EC 2.10.1.1); molybdopterin adenylyltransferase (EC 2.7.7.75). Genes: ACA1_113920 (L8H6G1)
  adenylyl-molybdopterin + molybdate = Mo-molybdopterin + AMP + H(+) [RHEA:35047]
  molybdopterin + ATP + H(+) = adenylyl-molybdopterin + diphosphate [RHEA:31331]
Member: GTP 3',8-cyclase (EC 4.1.99.22). Genes: ACA1_279770 (L8H770)
  GTP + AH2 + S-adenosyl-L-methionine = (8S)-3',8-cyclo-7,8-dihydroguanosine 5'-triphosphate + 5'-deoxyadenosine + L-methionine + A + H(+) [RHEA:49576]
Other members. Genes: ACA1_279780 (L8H968)
